Type V secretion system in Pandoraea pnomenusa 3kgm

Genome GCF_000590495.2 (Betaproteobacteria); 3 of 4 orthologous groups present.

- FhaC, Two-partner (type Vb) secretion system  protein, HlyB/FhaC/ShlB/HecB family (COG2831): U875_RS07405 (WP_023595200.1, 589 aa), U875_RS08535 (WP_080738718.1, 589 aa), U875_RS23935 (WP_031627485.1, 568 aa), U875_RS24675 (WP_144347384.1, 428 aa)
- TamB, Autotransporter translocation and assembly protein TamB (COG2911): U875_RS17095 (WP_023597113.1, 1412 aa)
- Hia, Type Vc autotransporter adhesin, Ata/Hia family (COG5295): U875_RS00095 (WP_023593802.1, 2816 aa), U875_RS05905 (WP_235210149.1, 1429 aa), U875_RS11360 (WP_158443202.1, 953 aa)
Not found in this genome: EstA (COG5571)
